Galactose metabolism in Atrichornis clamosus

Class: Carbohydrate metabolism. Proteins placed by automatic annotation (unreviewed entries).

Member: aldose 1-epimerase (EC 5.1.3.3). Genes: Galm (ATRCLA_R08854, A0A852NKJ6)
  alpha-D-glucose = beta-D-glucose [RHEA:10264]
  alpha-D-galactose = beta-D-galactose [RHEA:28675]
Member: UDP-glucose--hexose-1-phosphate uridylyltransferase (EC 2.7.7.12). Genes: Galt (ATRCLA_R10150, A0A852PAV8)
  alpha-D-galactose 1-phosphate + UDP-alpha-D-glucose = alpha-D-glucose 1-phosphate + UDP-alpha-D-galactose [RHEA:13989]
Member: UDP-glucose 4-epimerase (EC 5.1.3.2); UDP-N-acetylglucosamine 4-epimerase (EC 5.1.3.7). Genes: Gale (ATRCLA_R04549, A0A852NXR4)
  UDP-alpha-D-glucose = UDP-alpha-D-galactose [RHEA:22168]
  UDP-N-acetyl-alpha-D-glucosamine = UDP-N-acetyl-alpha-D-galactosamine [RHEA:20517]
